Pathway: Base excision repair - Bradyrhizobium ontarionense
KEGG pathway boy03410
Organism: Bradyrhizobium ontarionense (Prokaryotes > Bacteria > Alphaproteobacteria > Bradyrhizobium)
Derived from the reference map by orthology, which does not show that the pathway is active here.
Only part of this genome's gene assignments is listed here.
Class: Genetic Information Processing > Replication and repair

Genes
* ligA (LQG66_32940): DNA ligase (NAD+) [K01972; EC 6.5.1.2]
* polA (LQG66_25195): DNA polymerase I [K02335; EC 2.7.7.7]
* mutY (LQG66_14155): A/G-specific adenine glycosylase [K03575; EC 3.2.2.31]
* recJ (LQG66_04340): single-stranded-DNA-specific exonuclease [K07462; EC 3.1.-.-]
* mutM (LQG66_23320): formamidopyrimidine-DNA glycosylase [K10563; EC 3.2.2.23, 4.2.99.18]
* nth (LQG66_22900): endonuclease III [K10773; EC 3.2.2.-, 4.2.99.18]
